L-homocysteine biosynthesis in Ramlibacter pinisoli

Class: Amino-acid biosynthesis. Proteins placed by automatic annotation (unreviewed entries).

Sub-pathway: L-homocysteine from S-adenosyl-L-homocysteine
Step 1 of 1: adenosylhomocysteinase (EC 3.13.2.1). Genes: ahcY (GON04_24425, A0A6N8J060)
  S-adenosyl-L-homocysteine + H2O = L-homocysteine + adenosine [RHEA:21708]
